D-mannose degradation II

Organism: Vitis vinifera
Source: GrapeCyc enzyme list, placed on PMN pathways by enzyme name (computationally predicted pathway/genome database)

Identifier: PWY3O-1743
Synonyms: manoscat
Pathway class: D-Mannose-Degradation
Linked pathways: β-D-fructofuranose 6-phosphate -> glycolysis
Evidence in the reference record: computational
References: PMID 17248750

Reaction steps:
1. D-mannopyranose + ATP => D-mannopyranose 6-phosphate + ADP + H+ (EC 2.7.1.7; MANNKIN-RXN)
   no enzyme is linked to this step in the database
2. D-mannopyranose 6-phosphate <=> β-D-fructofuranose 6-phosphate (EC 5.3.1.8; MANNPISOM-RXN)
   enzyme: mannose-6-phosphate isomerase, encoded by Vitvi01g04074, Vitvi01g04075, Vitvi14g01178

Genes (3): Vitvi01g04074, Vitvi01g04075, Vitvi14g01178
